Organism: Methyloradius palustris. Proteins placed by automatic annotation (unreviewed entries).

Sub-pathway: (R)-lactate from methylglyoxal
Step 1 of 2: lactoylglutathione lyase (EC 4.4.1.5). Genes: gloA (ZMTM_08210, A0A8D5G7G8)
  (R)-S-lactoylglutathione = methylglyoxal + glutathione [RHEA:19069]
Step 2 of 2: hydroxyacylglutathione hydrolase (EC 3.1.2.6). Genes: gloB (ZMTM_12200, A0A8D5GB11)
  an S-(2-hydroxyacyl)glutathione + H2O = a 2-hydroxy carboxylate + glutathione + H(+) [RHEA:21864]

Pathway: methylglyoxal degradation (secondary metabolite metabolism) in Methyloradius palustris.
